A KEGG organism pathway
Organism: Fuscovulum ytuae (Prokaryotes > Bacteria > Alphaproteobacteria > Fuscovulum)
Genes are placed on KEGG's reference pathway by orthology. The organism may not use every step.
Only part of this genome's gene assignments is listed here.

## Reaction sequence 1
(1) L-Glutamate => N-Acetyl-L-glutamate. Acetyl-CoA + L-Glutamate <=> CoA + N-Acetyl-L-glutamate (R00259, EC 2.3.1.1). Catalysed by glutamate N-acetyltransferase / amino-acid N-acetyltransferase: argJ (QF092_12560).
(2) N-Acetyl-L-glutamate => N-Acetyl-L-glutamate 5-phosphate. ATP + N-Acetyl-L-glutamate <=> ADP + N-Acetyl-L-glutamate 5-phosphate (R02649, EC 2.7.2.8). Catalysed by acetylglutamate kinase: argB (QF092_15830).
(3) N-Acetyl-L-glutamate 5-phosphate => N-Acetyl-L-glutamate 5-semialdehyde. N-Acetyl-L-glutamate 5-semialdehyde + Orthophosphate + NADP+ <=> N-Acetyl-L-glutamate 5-phosphate + NADPH + H+ (R03443, EC 1.2.1.38). Catalysed by N-acetyl-gamma-glutamyl-phosphate reductase: argC (QF092_03645).
(4) N-Acetyl-L-glutamate 5-semialdehyde => N-Acetylornithine. N-Acetylornithine + 2-Oxoglutarate <=> N-Acetyl-L-glutamate 5-semialdehyde + L-Glutamate (R02283, EC 2.6.1.11). Catalysed by acetylornithine/N-succinyldiaminopimelate aminotransferase: QF092_00890.
(5) N-Acetylornithine => L-Ornithine. N-Acetylornithine + H2O <=> Acetate + L-Ornithine (R00669, EC 3.5.1.16). Catalysed by acetylornithine deacetylase: argE (QF092_06420), argE (QF092_10680). Alternatively: N-Acetylornithine + L-Glutamate <=> L-Ornithine + N-Acetyl-L-glutamate (R02282, EC 2.3.1.35). Catalysed by glutamate N-acetyltransferase / amino-acid N-acetyltransferase: argJ.

## Reaction sequence 2
(1) Carbamoyl phosphate + L-Ornithine => L-Citrulline. Carbamoyl phosphate + L-Ornithine <=> Orthophosphate + L-Citrulline (R01398, EC 2.1.3.3). Catalysed by ornithine carbamoyltransferase: argF (QF092_00880).
(2) L-Citrulline + L-Aspartate => N-(L-Arginino)succinate. ATP + L-Citrulline + L-Aspartate <=> AMP + Diphosphate + N-(L-Arginino)succinate (R01954, EC 6.3.4.5). Catalysed by argininosuccinate synthase: QF092_13500.
(3) N-(L-Arginino)succinate => L-Arginine + Fumarate. N-(L-Arginino)succinate <=> Fumarate + L-Arginine (R01086, EC 4.3.2.1). Catalysed by argininosuccinate lyase: argH (QF092_14585).

## Reaction sequence 3 (genes listed for only part of it)
(1) Ammonia => L-Glutamine. ATP + L-Glutamate + Ammonia <=> ADP + Orthophosphate + L-Glutamine (R00253, EC 6.3.1.2). Catalysed by glutamine synthetase: glnA (QF092_04640), QF092_05600, QF092_05760, QF092_07125, QF092_07935, QF092_07995, QF092_08400, QF092_08410, glnT (QF092_11740), QF092_19940.
(2) L-Glutamine => Carbamoyl phosphate. 2 ATP + L-Glutamine + HCO3- + H2O <=> 2 ADP + Orthophosphate + L-Glutamate + Carbamoyl phosphate (R00575, EC 6.3.5.5). Catalysed by carbamoyl-phosphate synthase large subunit: carB (QF092_00750); carbamoyl-phosphate synthase small subunit: carA (QF092_00285).
(3) Carbamoyl phosphate => L-Citrulline. Reaction R01398 (argF), as in step 1 of reaction sequence 2.
(4) L-Citrulline => N-(L-Arginino)succinate. Reaction R01954 (QF092_13500), as in step 2 of reaction sequence 2.
(5) N-(L-Arginino)succinate => L-Arginine. Reaction R01086 (argH), as in step 3 of reaction sequence 2.
(6) L-Arginine => CO2 + Ammonia. Reaction R13308.

## Further reactions
- N-Acetyl-L-citrulline => L-Citrulline. N-Acetyl-L-citrulline + H2O <=> Acetate + L-Citrulline (R09107, EC 3.5.1.16). Catalysed by acetylornithine deacetylase: argE.
- L-Arginine => L-Ornithine + Urea. L-Arginine + H2O <=> L-Ornithine + Urea (R00551, EC 3.5.3.1). Catalysed by arginase: rocF (QF092_04895).
- L-Glutamate <=> Ammonia. L-Glutamate + NAD+ + H2O <=> 2-Oxoglutarate + Ammonia + NADH + H+ (R00243, EC 1.4.1.3). Catalysed by glutamate dehydrogenase (NAD(P)+): QF092_08555.
- L-Glutamate <=> Ammonia. L-Glutamate + NADP+ + H2O <=> 2-Oxoglutarate + Ammonia + NADPH + H+ (R00248, EC 1.4.1.3). Catalysed by glutamate dehydrogenase (NAD(P)+): QF092_08555.
- L-Glutamine => Ammonia. L-Glutamine + H2O <=> L-Glutamate + Ammonia (R00256, EC 3.5.1.2, 6.3.5.5). Catalysed by carbamoyl-phosphate synthase large subunit: carB; carbamoyl-phosphate synthase small subunit: carA; phosphoribosylformylglycinamidine synthase subunit PurQ / glutaminase: purQ (QF092_01105).
- Urea-1-carboxylate => CO2. Urea-1-carboxylate + H2O <=> 2 CO2 + 2 Ammonia (R00005, EC 3.5.1.54). Catalysed by allophanate hydrolase: QF092_01475.
- Urea => Ammonia + HCO3-. Urea + 2 H2O <=> HCO3- + 2 Ammonia (R13420, EC 3.5.1.5). Catalysed by urease subunit alpha: ureC (QF092_06825); urease subunit beta: QF092_06845; urease subunit gamma: QF092_06855.
- 2-Oxoglutarate => L-Glutamate. L-Aspartate + 2-Oxoglutarate <=> Oxaloacetate + L-Glutamate (R00355, EC 2.6.1.1). Catalysed by aspartate aminotransferase: QF092_01355.

This pathway is Arginine biosynthesis - Fuscovulum ytuae.
KEGG pathway fyt00220
Class: Metabolism > Amino acid metabolism

## Modules complete in this genome
- Ornithine biosynthesis, glutamate => ornithine (M00028)
- Arginine biosynthesis, ornithine => arginine (M00844)
